Pathway: Glycine, serine and threonine metabolism - Malassezia globosa
KEGG pathway mgl00260
Organism: Malassezia globosa (Eukaryotes > Fungi > Basidiomycetes > Malasseziomycetes)
Derived from the reference map by orthology, which does not show that the pathway is active here.
Class: Metabolism > Amino acid metabolism

Serine is derived from 3-phospho-D-glycerate, an intermediate of glycolysis, and glycine is derived from serine. Threonine is an essential amino acid, which animals cannot synthesize. In bacteria and plants, threonine is derived from aspartate.

[Threonine biosynthesis, aspartate => homoserine => threonine (module M00018, complete in this genome)]
1) L-Aspartate => 4-Phospho-L-aspartate. ATP + L-Aspartate <=> ADP + 4-Phospho-L-aspartate (R00480, EC 2.7.2.4). Catalysed by aspartate kinase: MGL_4205.
2) 4-Phospho-L-aspartate => L-Aspartate 4-semialdehyde. L-Aspartate 4-semialdehyde + Orthophosphate + NADP+ <=> 4-Phospho-L-aspartate + NADPH + H+ (R02291, EC 1.2.1.11). Catalysed by aspartate-semialdehyde dehydrogenase: MGL_3740.
3) L-Aspartate 4-semialdehyde <=> L-Homoserine. L-Homoserine + NAD+ <=> L-Aspartate 4-semialdehyde + NADH + H+ (R01773, EC 1.1.1.3). Catalysed by homoserine dehydrogenase: MGL_2414. Alternatively: L-Homoserine + NADP+ <=> L-Aspartate 4-semialdehyde + NADPH + H+ (R01775, EC 1.1.1.3). Catalysed by homoserine dehydrogenase: MGL_2414.
4) L-Homoserine => O-Phospho-L-homoserine. ATP + L-Homoserine <=> ADP + O-Phospho-L-homoserine (R01771, EC 2.7.1.39). Catalysed by homoserine kinase: MGL_3519.
5) O-Phospho-L-homoserine => L-Threonine. O-Phospho-L-homoserine + H2O <=> L-Threonine + Orthophosphate (R01466, EC 4.2.3.1). Catalysed by threonine synthase: MGL_4122.

[Glycine cleavage system (module M00621, complete in this genome)]
1) Glycine + Lipoylprotein <=> [Protein]-S8-aminomethyldihydrolipoyllysine + CO2 (R03425, EC 1.4.4.2). Catalysed by glycine cleavage system P protein (glycine dehydrogenase): MGL_1290.
2) [Protein]-S8-aminomethyldihydrolipoyllysine + Tetrahydrofolate <=> Dihydrolipoylprotein + 5,10-Methylenetetrahydrofolate + Ammonia (R04125, EC 2.1.2.10). Catalysed by glycine cleavage system T protein (aminomethyltransferase): MGL_3658.
3) Dihydrolipoylprotein => Lipoylprotein. Dihydrolipoylprotein + NAD+ <=> Lipoylprotein + NADH + H+ (R03815, EC 1.8.1.4). Catalysed by dihydrolipoyl dehydrogenase: MGL_0980.
4) From the substrate of step 2: Glycine + Tetrahydrofolate => Ammonia + 5,10-Methylenetetrahydrofolate. Glycine + Tetrahydrofolate + NAD+ <=> 5,10-Methylenetetrahydrofolate + Ammonia + CO2 + NADH + H+ (R01221, EC 1.4.1.27). Catalysed by glycine cleavage system P protein (glycine dehydrogenase): MGL_1290; dihydrolipoyl dehydrogenase: MGL_0980; glycine cleavage system T protein (aminomethyltransferase): MGL_3658; glycine cleavage system H protein: MGL_1768.

[Betaine degradation, bacteria, betaine => pyruvate (module M00975, partly present)]
1) Betaine => N,N-Dimethylglycine. Reaction R13016. No gene is listed for this step.
2) N,N-Dimethylglycine => Sarcosine. Reaction R01564 or R01565 or R13028. No gene is listed for this step.
3) Sarcosine => Glycine. Sarcosine + H2O + Oxygen <=> Glycine + Formaldehyde + Hydrogen peroxide (R00610, EC 1.5.3.1). Catalysed by sarcosine oxidase / L-pipecolate oxidase: MGL_2664.
4) Glycine <=> L-Serine. 5,10-Methylenetetrahydrofolate + Glycine + H2O <=> Tetrahydrofolate + L-Serine (R00945, EC 2.1.2.1). Catalysed by glycine hydroxymethyltransferase: MGL_3538.
5) L-Serine => Pyruvate. L-Serine <=> Pyruvate + Ammonia (R00220, EC 4.3.1.19). Catalysed by threonine dehydratase: MGL_1583.

[Serine biosynthesis, glycerate-3P => serine (module M00020, partly present)]
1) 3-Phospho-D-glycerate <=> 3-Phosphonooxypyruvate. 3-Phospho-D-glycerate + NAD+ <=> 3-Phosphonooxypyruvate + NADH + H+ (R01513, EC 1.1.1.95). Catalysed by D-3-phosphoglycerate dehydrogenase / 2-oxoglutarate reductase: MGL_1179.
2) 3-Phosphonooxypyruvate <=> O-Phospho-L-serine. O-Phospho-L-serine + 2-Oxoglutarate <=> 3-Phosphonooxypyruvate + L-Glutamate (R04173, EC 2.6.1.52). Catalysed by phosphoserine aminotransferase: MGL_0061.
3) O-Phospho-L-serine => L-Serine. Reaction R00582. No gene is listed for this step.

[Further reactions]
  L-Threonine <=> Glycine. L-Threonine <=> Glycine + Acetaldehyde (R00751, EC 4.1.2.48). Catalysed by threonine aldolase: MGL_1950.
  Glycine => Glyoxylate. Glycine + H2O + Oxygen <=> Glyoxylate + Ammonia + Hydrogen peroxide (R00366, EC 1.4.3.3). Catalysed by D-amino-acid oxidase: MGL_4170.
  Glycine <=> Glyoxylate. Glycine + 2-Oxoglutarate <=> Glyoxylate + L-Glutamate (R00372, EC 2.6.1.44). Catalysed by alanine-glyoxylate transaminase / serine-glyoxylate transaminase / serine-pyruvate transaminase: MGL_0855.
  Glycine => 5-Aminolevulinate. Succinyl-CoA + Glycine <=> 5-Aminolevulinate + CoA + CO2 (R00830, EC 2.3.1.37). Catalysed by 5-aminolevulinate synthase: MGL_3066.
  Glycine <=> L-Allothreonine. L-Allothreonine <=> Glycine + Acetaldehyde (R06171, EC 4.1.2.48). Catalysed by threonine aldolase: MGL_1950.
  L-Allothreonine => L-2-Amino-3-oxobutanoic acid. L-Allothreonine + NADP+ <=> L-2-Amino-3-oxobutanoic acid + NADPH + H+ (R10851, EC 1.1.1.381). Catalysed by 3-hydroxy acid dehydrogenase / malonic semialdehyde reductase: MGL_0186.
  L-Threonine => 2-Oxobutanoate. L-Threonine <=> 2-Oxobutanoate + Ammonia (R00996, EC 4.3.1.19). Catalysed by threonine dehydratase: MGL_1583.
  L-Serine <=> Hydroxypyruvate. L-Serine + Pyruvate <=> Hydroxypyruvate + L-Alanine (R00585, EC 2.6.1.51). Catalysed by alanine-glyoxylate transaminase / serine-glyoxylate transaminase / serine-pyruvate transaminase: MGL_0855.
  L-Serine <=> Glycine. L-Serine + Glyoxylate <=> Hydroxypyruvate + Glycine (R00588, EC 2.6.1.45). Catalysed by alanine-glyoxylate transaminase / serine-glyoxylate transaminase / serine-pyruvate transaminase: MGL_0855.
  L-Serine => Phosphatidylserine. CDP-diacylglycerol + L-Serine <=> CMP + Phosphatidylserine (R01800, EC 2.7.8.8). Catalysed by CDP-diacylglycerol---serine O-phosphatidyltransferase: MGL_2439.
  L-Serine => L-Tryptophan. L-Serine + Indoleglycerol phosphate <=> L-Tryptophan + D-Glyceraldehyde 3-phosphate + H2O (R02722, EC 4.2.1.20). Catalysed by tryptophan synthase: MGL_0012.
  D-Glycerate <=> Hydroxypyruvate. D-Glycerate + NAD+ <=> Hydroxypyruvate + NADH + H+ (R01388, EC 1.1.1.81). Catalysed by glyoxylate/hydroxypyruvate reductase: MGL_3541.
  D-Glycerate <=> Hydroxypyruvate. D-Glycerate + NADP+ <=> Hydroxypyruvate + NADPH + H+ (R01392, EC 1.1.1.79, 1.1.1.81). Catalysed by glyoxylate/hydroxypyruvate reductase: MGL_3541.
  D-Glycerate => 3-Phospho-D-glycerate. ATP + D-Glycerate <=> ADP + 3-Phospho-D-glycerate (R01514, EC 2.7.1.31). Catalysed by D-glycerate 3-kinase: MGL_1787.
  2-Phospho-D-glycerate <=> 3-Phospho-D-glycerate (R01518, EC 5.4.2.11). Catalysed by 2,3-bisphosphoglycerate-dependent phosphoglycerate mutase: MGL_0092.

[Compounds on the reference map, across all species]
CO2; Ammonia; Pyruvate; Glycine; Glyoxylate; L-Aspartate; L-Serine; L-Tryptophan; L-Cysteine; Tetrahydrofolate; 2-Oxobutanoate; Choline; 5,10-Methylenetetrahydrofolate; Hydroxypyruvate; L-Threonine; 3-Phospho-D-glycerate; Sarcosine; D-Glycerate; L-Homoserine; Creatine; 5-Aminolevulinate; L-Aspartate 4-semialdehyde; Methylglyoxal; Betaine aldehyde; Guanidinoacetate; 2-Phospho-D-glycerate; Betaine; D-Serine; 1,3-Diaminopropane; O-Phospho-L-serine; N,N-Dimethylglycine; O-Phospho-L-homoserine; [Protein]-S8-aminomethyldihydrolipoyllysine; Aminoacetone; Lipoylprotein; L-Cystathionine; Phosphatidylserine; Dihydrolipoylprotein; 4-Phospho-L-aspartate; (R)-1-Aminopropan-2-ol; 3-Phosphonooxypyruvate; L-2,4-Diaminobutanoate; L-2-Amino-3-oxobutanoic acid; L-Allothreonine; Ectoine; N(gamma)-Acetyldiaminobutyrate; 5-Hydroxyectoine; N(alpha)-Acetyl-L-2,4-diaminobutyrate

[Modules complete in this genome]
  Threonine biosynthesis, aspartate => homoserine => threonine (M00018)
  Glycine cleavage system (M00621)

[Related pathways]
  Glycolysis / Gluconeogenesis; Citrate cycle (TCA cycle); Purine metabolism; Alanine, aspartate and glutamate metabolism; Cysteine and methionine metabolism; Valine, leucine and isoleucine biosynthesis; Lysine biosynthesis; Arginine and proline metabolism; Cyanoamino acid metabolism; D-Amino acid metabolism; Glycerophospholipid metabolism; Sphingolipid metabolism; Pyruvate metabolism; Glyoxylate and dicarboxylate metabolism; Propanoate metabolism; Methane metabolism; Porphyrin metabolism; Sulfur metabolism
